Target: CCNB3
Organism: Homo sapiens
Evidence: text mining, prediction, high-throughput screens or automatic expansion of pathway diagrams; not curated as such by hand
Identifier: Q8WWL7
Protein name: G2/mitotic-specific cyclin-B3

Text-mined or predicted regulation:
- Transcription factors without a cited paper, each regulates transcription of CCNB3: CTCF, ETS1, STAT1 [PAZAR, DoRothEA confidence D]